Organism: Calamus simplicifolius
Source: MapMan bin assignment (PLAZA 5.0)

Genes assigned to this bin (1):
- CALSI_Maker00033554

MapMan bin: Cell cycle organisation > cytokinesis > preprophase microtubule organization > mitosis division plane protein (TAN1)
Identifier: 13.4.1.3
Parent bin: Cell cycle organisation > cytokinesis > preprophase microtubule organization
